Purine salvage in Gloeocapsopsis dulcis AAB1

Genome GCA_032163395.1 (Cyanobacteriota); 3 of 5 orthologous groups present.

- XapA, Purine nucleoside phosphorylase (COG0005; EC 2.4.2.1): P0S91_12775 (WNN87214.1, 290 aa)
  (1) a purine D-ribonucleoside + phosphate = a purine nucleobase + alpha-D-ribose 1-phosphate. (2) a purine 2'-deoxy-D-ribonucleoside + phosphate = a purine nucleobase + 2-deoxy-alpha-D-ribose 1-phosphate
- Apt, Adenine/guanine phosphoribosyltransferases (COG0503; EC 2.4.2.7): P0S91_13865 (WNN87417.1, 173 aa)
  AMP + diphosphate = 5-phospho-alpha-D-ribose 1-diphosphate + adenine
- Hpt1, Hypoxanthine phosphoribosyltransferase (COG2236; EC  2.4.2.8;EC 2.4.2.22): P0S91_24040 (WNN89272.1, 175 aa)
  IMP + diphosphate = hypoxanthine + 5-phospho-alpha-D-ribose 1-diphosphate; XMP + diphosphate = xanthine + 5-phospho-alpha-D-ribose 1-diphosphate
Not found in this genome: DeoD (COG0813), HptA (COG0634)
